CDP-diacylglycerol biosynthesis in Paraburkholderia caballeronis

Class: Phospholipid metabolism. Proteins placed by automatic annotation (unreviewed entries).

Sub-pathway: CDP-diacylglycerol from sn-glycerol 3-phosphate
Step 3 of 3: phosphatidate cytidylyltransferase (EC 2.7.7.41). Genes: SAMN05192542_105445 (A0A1H7NDB7)
  a 1,2-diacyl-sn-glycero-3-phosphate + CTP + H(+) = a CDP-1,2-diacyl-sn-glycerol + diphosphate [RHEA:16229]
